Organism: Mus musculus (translated from human by orthology)
Evidence: text mining, prediction, high-throughput screens or automatic expansion of pathway diagrams; not curated as such by hand

Text-mined or predicted regulation:
- Transcription factors without a cited paper, each regulates transcription of [this gene product]: Bach2, Bcl6, Bhlhe22, Clock, Ebf1, Elf3, Esr2, Etv4, Foxo1, Irf4, Klf4, Klf6, Kmt2a, Myod1, Nr4a1, Nr5a2, Pgr, Sox13, Tcf12, Tcf7l2, Tfap4, Tp63, Zfp273, Zfp457, Zfp58, Zfp595, Zfp708, Zfp738, Zfp85, Znf728 [ReMap, DoRothEA confidence D]; Cebpa, Ctcf, Egr1, Foxa1, Gata2, Gata3, Hnf4a, Sox2, Znf263 [PAZAR, DoRothEA confidence D]; E2f1 [RegNetwork, TRED, DoRothEA confidence D]; Epas1, Smad3, Zeb1 [ARACNe-GTEx, ReMap, DoRothEA confidence C]; Esr1, Spi1, Stat1, Tfap2c [PAZAR, ReMap, DoRothEA confidence B]; Ets1 [ARACNe-GTEx, PAZAR, DoRothEA confidence D]

Target: Chst15
Identifier: Q91XQ5
Protein name: Carbohydrate sulfotransferase 15